Organism: Thermosporothrix hazakensis. Proteins placed by automatic annotation (unreviewed entries).

Member: trehalose-phosphatase (EC 3.1.3.12). Genes: EI42_04196 (A0A326U2P9)
  alpha,alpha-trehalose 6-phosphate + H2O = alpha,alpha-trehalose + phosphate [RHEA:23420]

Pathway: trehalose biosynthesis (glycan biosynthesis) in Thermosporothrix hazakensis.
